# Photosynthesis > photophosphorylation > photosystem II > PS-II complex > component PsbTn

Organism: Aquilegia oxysepala
Source: MapMan bin assignment (PLAZA 5.0)

Genes assigned to this bin (1):
- Aqoxy1G00277

Identifier: 1.1.1.2.10
Parent bin: Photosynthesis > photophosphorylation > photosystem II > PS-II complex
